Pectin degradation in Cnuella takakiae

Class: Glycan metabolism. Proteins placed by automatic annotation (unreviewed entries).

Sub-pathway: 2-dehydro-3-deoxy-D-gluconate from pectin
Step 1 of 5: pectinesterase (EC 3.1.1.11). Genes: SAMN05444008_101314 (A0A1M4T1M2)
  [(1->4)-alpha-D-galacturonosyl methyl ester](n) + n H2O = [(1->4)-alpha-D-galacturonosyl](n) + n methanol + n H(+) [RHEA:22380]
Step 4 of 5: 5-dehydro-4-deoxy-D-glucuronate isomerase (EC 5.3.1.17). Genes: kduI (SAMN05444008_106100, A0A1M5A3Y6)
  5-dehydro-4-deoxy-D-glucuronate = 3-deoxy-D-glycero-2,5-hexodiulosonate [RHEA:23896]
